Organism: Rattus norvegicus (translated from human by orthology)
Evidence: text mining, prediction, high-throughput screens or automatic expansion of pathway diagrams; not curated as such by hand

Text-mined or predicted regulation:
- A0A8I6G4B8 acts on [this gene product] [REACH, Sparser; PMID 14734537, 15026145, 17883398, 18443205, 19720798, 23246341, 23605563, 24815187, 24931005, 25109277, 25181477, 25576059, 25713323, 27163678, 28646232, 30252210, 31362343, 31417349, 31659239, 32693109, 32882164, 8772194]
- Ins1 (Insulin-1) acts on [this gene product] [REACH, Sparser; PMID 14734537, 15026145, 17883398, 18443205, 19720798, 23246341, 23605563, 24815187, 24931005, 25109277, 25181477, 25576059, 25713323, 27163678, 28646232, 30252210, 31362343, 31417349, 31659239, 32693109, 32882164, 8772194]
- Pten acts on [this gene product] [REACH, Sparser; PMID 14636889, 17200689, 19258413, 21952626, 23393595, 23816568, 26974342, 29305963]
- Fyn acts on [this gene product] [REACH, Sparser; PMID 22675363, 24923837, 25977830, 29731706]
- Dipk2a acts on [this gene product] [Sparser; PMID 24478626, 31914671, 33777320]
- Fgf2 (Fibroblast growth factor 2) acts on [this gene product] [BEL-Large-Corpus, REACH; PMID 18263590, 25088797, 28217097]
- Mpz (Myelin protein P0) acts on [this gene product] [REACH; PMID 19430525, 25977830, 26994872]
- Rps6 (Small ribosomal subunit protein eS6) acts on [this gene product] [REACH; PMID 19401591, 25078664, 28926938]
- A6HND0 acts on [this gene product] [REACH, Sparser; PMID 14550568, 20016849]
- A6IM95 acts on [this gene product] [REACH; PMID 23010592, 27628214]
- A6J802 acts on [this gene product] [REACH; PMID 21334395, 21877248]
- A6K9M2 acts on [this gene product] [Sparser; PMID 20016849, 24352480]
- Bdnf (Neurotrophic factor BDNF precursor form) acts on [this gene product] [REACH, RLIMS-P, Sparser; PMID 25296946, 26004524]
- Cthrc1 (Collagen triple helix repeat-containing protein 1) acts on [this gene product] [REACH, Sparser; PMID 25238260, 28697793]
- Egf acts on [this gene product] [REACH, Sparser; PMID 19401591, 26739349]
- Eif4ebp1 (Eukaryotic translation initiation factor 4E-binding protein 1) acts on [this gene product] [REACH; PMID 19401591, 25078664]
- Epo (Erythropoietin) acts on [this gene product] [REACH, Sparser; PMID 23264564, 23519033]
- Gab1 acts on [this gene product] [REACH, Sparser; PMID 25078664, 31944179]
- Igf1 (Insulin-like growth factor 1) acts on [this gene product] [REACH, Sparser; PMID 25880554, 26637371]
- Lep (Leptin) acts on [this gene product] [REACH; PMID 15788447, 19387109]
- Tgfb1 (Transforming growth factor beta-1 proprotein) acts on [this gene product] [REACH, Sparser; PMID 21189258, 21425122]
- A0A0G2K557 acts on [this gene product] [RLIMS-P; PMID 25899925]
- A0A0U5J7B5 acts on [this gene product] [REACH; PMID 14617795]
- A0A8I5Y5L2 acts on [this gene product] [REACH; PMID 22511750]
- A0A8I5Y614 acts on [this gene product] [REACH, Sparser; PMID 22511750]
- A0A8I5ZPN3 acts on [this gene product] [Sparser; PMID 15020233]
- A0A8I5ZWL2 acts on [this gene product] [REACH; PMID 26822034]
- A0A8I6A5V4 acts on [this gene product] [Sparser; PMID 33171974]
- A0A8I6GI01 acts on [this gene product] [REACH, Sparser; PMID 34265416]
- A0A8J8XL70 acts on [this gene product] [Sparser; PMID 30076958]
- A6HPY1 acts on [this gene product] [REACH; PMID 25078664]
- A6HTX4 acts on [this gene product] [REACH, Sparser; PMID 26638989]
- A6I5C4 acts on [this gene product] [REACH; PMID 33503016]
- A6IPT8 acts on [this gene product] [REACH; PMID 28977889]
- A6IVE4 acts on [this gene product] [REACH; PMID 22511750]
- A6JNM5 acts on [this gene product] [REACH; PMID 23864892]
- A6JW94 acts on [this gene product] [REACH; PMID 23250356]
- A6KFT6 acts on [this gene product] [REACH; PMID 28228716]
- A6KKE7 acts on [this gene product] [REACH; PMID 29665837]
- Adam17 acts on [this gene product] [REACH; PMID 29700308]
- Adcyap1 (Pituitary adenylate cyclase-activating polypeptide) acts on [this gene product] [Sparser; PMID 18983912]
- Agrn acts on [this gene product] [REACH; PMID 22851317]
- Agt (Angiotensinogen) acts on [this gene product] [REACH; PMID 20599907]
- Aopep acts on [this gene product] [REACH; PMID 26788250]
- Atf2 (Cyclic AMP-dependent transcription factor ATF-2) acts on [this gene product] [Sparser; PMID 19185849]
- Aurkb (Aurora kinase B) acts on [this gene product] [REACH; PMID 33680959]
- Axl acts on [this gene product] [REACH; PMID 25568334]
- Bmal1 acts on [this gene product] [REACH; PMID 27507854]
- Brd7 acts on [this gene product] [Sparser; PMID 29127434]
- Btc acts on [this gene product] [BEL-Large-Corpus; PMID 12869389]
- Casz1 acts on [this gene product] [REACH; PMID 25774921]
- Cd244 acts on [this gene product] [REACH; PMID 26022178]
- Cd244l1 acts on [this gene product] [REACH; PMID 26022178]
- Cd44 acts on [this gene product] [Sparser; PMID 25979842]
- Cdk5rap3 acts on [this gene product] [REACH; PMID 29540196]
- Csf1 (Macrophage colony-stimulating factor 1) acts on [this gene product] [Sparser; PMID 19503107]
- Cxcl12 acts on [this gene product] [REACH, Sparser; PMID 24038789]
- Cxcr1 (C-X-C chemokine receptor type 1) acts on [this gene product] [REACH; PMID 29665837]
- Cxcr2 (C-X-C chemokine receptor type 2) acts on [this gene product] [REACH; PMID 29665837]
- Dclk1 acts on [this gene product] [REACH; PMID 32601309]
- Dct acts on [this gene product] [Sparser; PMID 33532181]
- Disc1 (Disrupted in schizophrenia 1 homolog) acts on [this gene product] [REACH; PMID 26385055]
- Dpep1 (Dipeptidase 1) acts on [this gene product] [Sparser; PMID 18243161]
- Duox1 acts on [this gene product] [Sparser; PMID 12421827]
- Dyrk1a acts on [this gene product] [REACH, Sparser; PMID 29215943]
- Edn1 (Endothelin-1) acts on [this gene product] [REACH; PMID 11018058]
- Egfr acts on [this gene product] [REACH; PMID 21079779]
- Ep300 acts on [this gene product] [REACH; PMID 29504933]
- F2r acts on [this gene product] [REACH, Sparser; PMID 21320285]
- F6PTD9 acts on [this gene product] [REACH; PMID 29399291]
- F8WG62 acts on [this gene product] [REACH, Sparser; PMID 26972480]
- Fbln5 (Fibulin-5) acts on [this gene product] [REACH; PMID 25909283]
- Fgfr1 acts on [this gene product] [Sparser; PMID 21277352]
- Fto acts on [this gene product] [REACH; PMID 33330653]
- Gc acts on [this gene product] [REACH; PMID 27688851]
- Gh1 (Somatotropin) acts on [this gene product] [REACH; PMID 22493717]
- Ghrl (Appetite-regulating hormone) acts on [this gene product] [REACH; PMID 26144579]
- Gk (Glycerol kinase) acts on [this gene product] [REACH; PMID 28591721]
- Hbegf (Proheparin-binding EGF-like growth factor) acts on [this gene product] [REACH; PMID 19401591]
- Hmox1 (Heme oxygenase 1) acts on [this gene product] [REACH; PMID 26197224]
- Hpd (4-hydroxyphenylpyruvate dioxygenase) acts on [this gene product] [REACH; PMID 32372869]
- Il18 acts on [this gene product] [REACH; PMID 21321938]
- Il33 (Interleukin-33) acts on [this gene product] [REACH, Sparser; PMID 25472995]
- Irak1 acts on [this gene product] [REACH; PMID 23117655]
- Kitlg (Kit ligand) acts on [this gene product] [REACH; PMID 21877248]
- Klrk1 acts on [this gene product] [REACH; PMID 26022178]
- LOC100359916 acts on [this gene product] [REACH, Sparser; PMID 26972480]
- Lmtk2 acts on [this gene product] [Sparser; PMID 21996745]
- Map3k5 acts on [this gene product] [REACH; PMID 28092656]
- Mapk7 acts on [this gene product] [Sparser; PMID 29379583]
- Mtor acts on [this gene product] [REACH; PMID 25313141]
- Nampt acts on [this gene product] [REACH; PMID 21329734]
- Nck1 acts on [this gene product] [REACH; PMID 25398386]
- Nfkb2 acts on [this gene product] [REACH; PMID 29158520]
- Ngf (Beta-nerve growth factor) acts on [this gene product] [REACH; PMID 11738041]
- Nme7 acts on [this gene product] [Sparser; PMID 34764205]
- Npm1 (Nucleophosmin) acts on [this gene product] [Sparser; PMID 22179823]
- Ntrk2 acts on [this gene product] [REACH; PMID 25942043]
- Pdpk1 acts on [this gene product] [REACH; PMID 23444402]
- Phlpp2 acts on [this gene product] [REACH; PMID 20836557]
- Pik3ca (Phosphatidylinositol 4,5-bisphosphate 3-kinase catalytic subunit alpha isoform) acts on [this gene product] [REACH, Sparser; PMID 23504389]
- Pim1 (Serine/threonine-protein kinase pim-1) acts on [this gene product] [REACH, Sparser; PMID 29108877]
- Ppm1d acts on [this gene product] [REACH; PMID 27121065]
- Pth (Parathyroid hormone) acts on [this gene product] [REACH; PMID 28495797]
- Reln acts on [this gene product] [REACH; PMID 21814183]
- Rock1 acts on [this gene product] [REACH; PMID 33388549]
- Rras (Ras-related protein R-Ras) acts on [this gene product] [REACH; PMID 22593211]
- Rtca acts on [this gene product] [REACH, Sparser; PMID 28957873]
- Runx2 acts on [this gene product] [Sparser; PMID 33115268]
- Sepsecs acts on [this gene product] [REACH; PMID 28617434]
- Sfrp2 acts on [this gene product] [REACH; PMID 26763443]
- Sirt2 acts on [this gene product] [REACH; PMID 29504933]
- Slc38a3 (Sodium-coupled neutral amino acid transporter 3) acts on [this gene product] [Sparser; PMID 20637111]
- Smo acts on [this gene product] [REACH; PMID 28363830]
- Sox9 (Transcription factor SOX-9) acts on [this gene product] [REACH; PMID 31060551]
- Spp1 (Osteopontin) acts on [this gene product] [Sparser; PMID 19850036]
- Stambp (STAM-binding protein) acts on [this gene product] [Sparser; PMID 29399291]
- Tacc3 acts on [this gene product] [REACH; PMID 23348690]
- Tfrc acts on [this gene product] [REACH; PMID 27560518]
- Tgfa (Protransforming growth factor alpha) acts on [this gene product] [REACH; PMID 19401591]
- Them4 (Acyl-coenzyme A thioesterase THEM4) acts on [this gene product] [REACH; PMID 25142024]
- Tnf (Tumor necrosis factor) acts on [this gene product] [REACH; PMID 15026145]
- Tpsg1 acts on [this gene product] [REACH; PMID 23940567]
- Tpt1 (Translationally-controlled tumor protein) acts on [this gene product] [REACH; PMID 25622969]
- Tpt1l3 acts on [this gene product] [REACH; PMID 25622969]
- Traf6 acts on [this gene product] [REACH; PMID 25483191]
- Trpm4 acts on [this gene product] [REACH; PMID 28614631]
- Wtap acts on [this gene product] [REACH; PMID 33680959]
- Signalling regulators without a cited paper, each acts on [this gene product]: A0A3B0IT73, Cybb, Dcbld2 [Sparser]; Rhoa [REACH]
- Hnf4a induces transcription of [this gene product] [ExTRI, PAZAR, DoRothEA confidence D; PMID 18223684, 19233958, 20940044]
- Tp53 (Cellular tumor antigen p53) induces transcription of [this gene product] [ExTRI, PAZAR, DoRothEA confidence D; PMID 20513428, 23624843]
- A0A8I5ZY95 induces transcription of [this gene product] [ExTRI; PMID 21092141]
- A6HTZ6 induces transcription of [this gene product] [ExTRI; PMID 19575820]
- A6K6Z2 induces transcription of [this gene product] [ExTRI; PMID 18687691]
- Arid4b represses transcription of [this gene product] [GEREDB; PMID 19366832]
- Egr1 induces transcription of [this gene product] [ExTRI; PMID 17574220]
- Ets2 induces transcription of [this gene product] [ExTRI; PMID 21441955]
- Kat7 (Histone acetyltransferase KAT7) induces transcription of [this gene product] [ExTRI; PMID 21441955]
- Klf6 (Krueppel-like factor 6) induces transcription of [this gene product] [ExTRI; PMID 23085750]
- Mef2a induces transcription of [this gene product] [ExTRI; PMID 23137781]
- Mitf induces transcription of [this gene product] [ExTRI, PAZAR, DoRothEA confidence D; PMID 12093801]
- Nfatc4 (Nuclear factor of activated T-cells, cytoplasmic 4) induces transcription of [this gene product] [ExTRI; PMID 10537109]
- Nfe2l2 (Nuclear factor erythroid 2-related factor 2) induces transcription of [this gene product] [ExTRI; PMID 16551619]
- Pax3 induces transcription of [this gene product] [ExTRI; PMID 24577092]
- Pitx2 (Pituitary homeobox 2) induces transcription of [this gene product] [ExTRI; PMID 22859293]
- Rfx2 induces transcription of [this gene product] [ExTRI; PMID 23647222]
- Rfx3 induces transcription of [this gene product] [ExTRI; PMID 23647222]
- Sp3 induces transcription of [this gene product] [ExTRI; PMID 18584335]
- Vezf1 induces transcription of [this gene product] [ExTRI; PMID 18201727]
- Transcription factors without a cited paper, each regulates transcription of [this gene product]: A0A8I5ZMQ8 [ARACNe-GTEx, PAZAR, DoRothEA confidence D]; A0A8I5ZRK7, A6HID6, Nrf1, Tbp [ReMap, DoRothEA confidence D]; A6KC47, E2f4, Esr1, Ets1, Foxa1, Gata3, Spi1, Tfap2c [PAZAR, DoRothEA confidence D]

Target: Gsk3b
Identifier: A0A0G2JSH4